L-lysine degradation via saccharopine pathway in Oryza rufipogon

Class: Amino-acid degradation. Proteins placed by automatic annotation (unreviewed entries).

Sub-pathway: glutaryl-CoA from L-lysine
Step 6 of 6: dihydrolipoyllysine-residue succinyltransferase (EC 2.3.1.61). Genes: ORUFI04G12020 (A0A0E0P8F6)
  N(6)-[(R)-dihydrolipoyl]-L-lysyl-[protein] + succinyl-CoA = N(6)-[(R)-S(8)-succinyldihydrolipoyl]-L-lysyl-[protein] + CoA [RHEA:15213]

Not placed at a step:
Other members. Genes: ORUFI02G19050 (A0A0E0NFF8)
